Organism: Qiania dongpingensis NSJ-38, genome GCF_014337195.1 (Clostridia); 4 of 8 orthologous groups of one pathway present.

- Pgl, 6-phosphogluconolactonase (COG0363; EC 3.1.1.31): H9Q78_RS07800 (WP_249304781.1, 245 aa)
  6-phospho-D-glucono-1,5-lactone + H2O = 6-phospho-D-gluconate + H(+)
- Rpe, Ribulose-5-phosphate 3-epimerase (COG0036; EC 5.1.3.1): H9Q78_RS03170 (WP_249303557.1, 221 aa)
  D-ribulose 5-phosphate = D-xylulose 5-phosphate
- RpiB, Ribose 5-phosphate isomerase B (COG0698; EC 5.3.1.6): H9Q78_RS06855 (WP_147596139.1, 150 aa), H9Q78_RS09310 (WP_249301214.1, 142 aa), H9Q78_RS10265 (WP_249301533.1, 159 aa)
  aldehydo-D-ribose 5-phosphate = D-ribulose 5-phosphate
- TalB, Transaldolase (COG0176; EC 2.2.1.2): H9Q78_RS12535 (WP_249302083.1, 222 aa)
  D-sedoheptulose 7-phosphate + D-glyceraldehyde 3-phosphate = D-erythrose 4-phosphate + beta-D-fructose 6-phosphate
Not found in this genome: Zwf (COG0364), Gnd (COG0362), RpiA (COG0120), TktA (COG0021)

Pathway or system: Pentose phosphate pathway.
